RNA biosynthesis > organelle machinery
Oryza sativa Kitaake, MapMan bin assignment (PLAZA 5.0)

Identifier: 15.6
Parent bin: RNA biosynthesis
Child terms with annotated genes: RNA biosynthesis > organelle machinery > RNA polymerase activities (33); RNA biosynthesis > organelle machinery > transcriptional regulation (40)

RNA biosynthesis > organelle machinery > RNA polymerase activities (33):
- OsKitaake01g295600
- OsKitaake01g340100
- OsKitaake01g354220
- OsKitaake01g354381
- OsKitaake01g355500
- OsKitaake01g401600
- OsKitaake01g437600
- OsKitaake01g472100
- OsKitaake02g155750
- OsKitaake02g155775
- OsKitaake02g359500
- OsKitaake02g370300
- OsKitaake03g250000
- OsKitaake03g396300
- OsKitaake03g397500
- OsKitaake04g195600
- OsKitaake04g248500
- OsKitaake05g099100
- OsKitaake05g281200
- OsKitaake06g029900
- OsKitaake06g235900
- OsKitaake08g137100
- OsKitaake09g017300
- OsKitaake09g021000
- OsKitaake09g083300
- OsKitaake10g067600
- OsKitaake10g067800
- OsKitaake10g123100
- OsKitaake10g182400
- OsKitaake11g004200
- OsKitaake11g115600
- OsKitaake12g008100
- OsKitaake12g012900

RNA biosynthesis > organelle machinery > transcriptional regulation (40):
OsKitaake06g085700, OsKitaake11g067000, OsKitaake11g067200, OsKitaake07g206900, OsKitaake08g042800, OsKitaake04g278900, OsKitaake06g086100, OsKitaake02g334800, OsKitaake05g155600, OsKitaake07g118300, OsKitaake05g155800, OsKitaake11g089700, OsKitaake05g282900, OsKitaake02g358500, OsKitaake06g086000, OsKitaake08g212000, OsKitaake09g197800, OsKitaake06g085900, OsKitaake07g025600, OsKitaake06g086500, OsKitaake05g155900, OsKitaake02g236600, OsKitaake06g085800, OsKitaake03g407200, OsKitaake06g086300,
OsKitaake06g086600, OsKitaake11g066900, OsKitaake05g161300, OsKitaake08g214000, OsKitaake01g171800, OsKitaake07g111800, OsKitaake11g123900, OsKitaake05g280600, OsKitaake03g125600, OsKitaake03g185400, OsKitaake03g365200, OsKitaake08g081600, OsKitaake12g132800, OsKitaake02g334700, OsKitaake02g219701
